MapMan bin: Cell cycle organisation > cell cycle control > cyclin-dependent regulation > cyclin-dependent protein kinase complex > catalytic component CDKF
Species: Oryza sativa Kitaake
Database: MapMan bin assignment (PLAZA 5.0)
Identifier: 13.1.1.2.6
Parent bin: Cell cycle organisation > cell cycle control > cyclin-dependent regulation > cyclin-dependent protein kinase complex

Genes assigned to this bin (1):
- OsKitaake06g142200
